EMBL GEMs Pseudoalteromonas ruthenica CP76: Valine, leucine, and isoleucine metabolism
Organism: Pseudoalteromonas ruthenica CP76
20 reactions and 16 genes.
The model file names no subsystems; reactions are grouped by the subsystem or pathway that their identifiers have in BiGG, VMH, KEGG or MetaCyc, so a group may be only a fragment of its pathway.

reaction | equation | compartment | EC | gene rule | PMID
3-hydroxyisobutyryl-CoA hydrolase | H2O + (S)-3-Hydroxyisobutyryl-CoA -> CoA + H+ + 3-Hydroxy-2-methylpropanoate | cytosol | 3.1.2.4 | - | -
3-hydroxyisobutyrate dehydrogenase | NAD+ + 3-Hydroxy-2-methylpropanoate -> H+ + NADH + (S)-Methylmalonate semialdehyde | cytosol | 1.1.1.35 | WP_022944549.1 | -
Acetolactate synthase | H+ + 2 Pyruvate -> (S)-2-Acetolactate + CO2 | cytosol | 2.2.1.6 | (WP_022943891.1 and WP_022943892.1) or (ilvN and WP_022946819.1) | -
Ketol-acid reductoisomerase (2,3-dihydroxy-3-methylbutanoate) | (R)-2,3-Dihydroxy-3-methylbutanoate + NADP+ <-> (S)-2-Acetolactate + H+ + NADPH | cytosol | 1.1.1.86 | WP_022945732.1 | -
Acyl CoA dehydrogenase  isobutyryl CoA | O2 + 2 Isobutyryl-CoA -> 2 H2O + 2 2-Methylprop-2-enoyl-CoA | cytosol | 1.3.99.2 | WP_022944552.1 | -
Dihydroxy-acid dehydratase (2,3-dihydroxy-3-methylbutanoate) | (R)-2,3-Dihydroxy-3-methylbutanoate -> 3-Methyl-2-oxobutanoate + H2O | cytosol | 4.2.1.9 | ACXAEG_RS05195 | -
2-isopropylmalate synthase | 3-Methyl-2-oxobutanoate + Acetyl-CoA + H2O -> 3-Carboxy-3-hydroxy-4-methylpentanoate + CoA + H+ | cytosol | 2.3.3.13 | WP_022945940.1 | -
2-isopropylmalate hydratase | 2-Isopropylmaleate + H2O <-> 3-Carboxy-3-hydroxy-4-methylpentanoate | cytosol | 4.2.1.33 | WP_022945942.1 and WP_026111279.1 | -
Valine dehydrogenase | H2O + NAD+ + L-Valine <-> 3-Methyl-2-oxobutanoate + H+ + NADH + Ammonium | cytosol | 1.4.1.23, 1.4.1.9 | WP_022945863.1 | -
Valine transaminase | 2-Oxoglutarate + L-Valine <-> 3-Methyl-2-oxobutanoate + L-Glutamate | cytosol | 2.6.1.6 | WP_022943893.1 | -
Isoleucine transaminase | 2-Oxoglutarate + L-Isoleucine <-> (S)-3-Methyl-2-oxopentanoate + L-Glutamate | cytosol | 2.6.1.42 | WP_022943893.1 | -
Leucine transaminase (irreversible) | 4-Methyl-2-oxopentanoate + L-Glutamate -> 2-Oxoglutarate + L-Leucine | cytosol | 2.6.1.67 | WP_022943893.1 | -
L leucine dehydrogenase | H2O + L-Leucine + NAD+ <-> 4-Methyl-2-oxopentanoate + H+ + NADH + Ammonium | cytosol | 1.4.1.9 | WP_022945863.1 | -
3-isopropylmalate dehydrogenase | 3-Carboxy-2-hydroxy-4-methylpentanoate + NAD+ -> 3-Carboxy-4-methyl-2-oxopentanoate + H+ + NADH | cytosol | 1.1.1.85 | WP_022945941.1 | -
2-Oxo-4-methyl-3-carboxypentanoate decarboxylation | 3-Carboxy-4-methyl-2-oxopentanoate + H+ -> 4-Methyl-2-oxopentanoate + CO2 | cytosol | 1.1.1.85 | WP_022945941.1 (can also be spontaneous) | -
3-isopropylmalate dehydratase | 3-Carboxy-2-hydroxy-4-methylpentanoate <-> 2-Isopropylmaleate + H2O | cytosol | 4.2.1.33 | WP_022945942.1 and WP_026111279.1 | -
L-threonine deaminase | L-Threonine -> 2-Oxobutanoate + Ammonium | cytosol | 4.3.1.19 | WP_022944049.1 or WP_022946619.1 | -
2-aceto-2-hydroxybutanoate synthase | 2-Oxobutanoate + H+ + Pyruvate -> (S)-2-Aceto-2-hydroxybutanoate + CO2 | cytosol | 2.2.1.6 | ilvN and WP_022946819.1 | -
Ketol-acid reductoisomerase (2-Acetolactate) | (S)-2-Aceto-2-hydroxybutanoate + H+ + NADPH <-> (R)-2,3-Dihydroxy-3-methylpentanoate + NADP+ | cytosol | 1.1.1.86 | WP_022945732.1 | -
Dihydroxy-acid dehydratase (2,3-dihydroxy-3-methylpentanoate) | (R)-2,3-Dihydroxy-3-methylpentanoate -> (S)-3-Methyl-2-oxopentanoate + H2O | cytosol | 4.2.1.9 | ACXAEG_RS05195 | -